A KEGG organism pathway
Organism: Prodigiosinella confusarubida ATCC 39006 (Prokaryotes > Bacteria > Enterobacteria > Prodigiosinella)
Derived from the reference map by orthology, which does not show that the pathway is active here.

[Reaction sequence 1]
(1) Nitrate <=> Nitrite. Nitrite + Acceptor + H2O <=> Nitrate + Reduced acceptor (R00798, EC 1.7.99.-). Catalysed by nitrate reductase / nitrite oxidoreductase, alpha subunit: Ser39006_012610; nitrate reductase / nitrite oxidoreductase, beta subunit: narH (Ser39006_012615); assimilatory nitrate reductase catalytic subunit: Ser39006_019335; nitrate reductase gamma subunit: narI (Ser39006_012625).
(2) Nitrite => Ammonia. Ammonia + 3 NAD+ + 2 H2O <=> Nitrite + 3 NADH + 3 H+ (R00787, EC 1.7.1.4). Catalysed by nitrite reductase [NAD(P)H]: nirD (Ser39006_019340). Alternatively: Ammonia + 3 NADP+ + 2 H2O <=> Nitrite + 3 NADPH + 3 H+ (R00789, EC 1.7.1.4). Catalysed by nitrite reductase [NAD(P)H]: nirD.

[Further reactions]
  Nitrogen => Ammonia. 16 ATP + Nitrogen + 8 Reduced ferredoxin + 8 H+ + 16 H2O <=> 16 Orthophosphate + 16 ADP + 8 Oxidized ferredoxin + 2 Ammonia + Hydrogen (R05185, EC 1.18.6.1). Catalysed by nitrogenase molybdenum-iron protein alpha chain: nifD (Ser39006_005335); nitrogenase iron protein NifH: nifH (Ser39006_005330); nitrogenase molybdenum-iron protein beta chain: nifK (Ser39006_005340).
  Nitrate => Nitrite. Nitrate + Hydroquinone <=> Nitrite + Quinone + H2O (R09497, EC 1.7.5.1). Catalysed by nitrate reductase / nitrite oxidoreductase, alpha subunit: Ser39006_012610; nitrate reductase / nitrite oxidoreductase, beta subunit: narH; nitrate reductase gamma subunit: narI.
  Carbamoyl phosphate => Carbamate. ATP + Carbamate <=> ADP + Carbamoyl phosphate (R01395, EC 2.7.2.2). Catalysed by carbamate kinase: arcC (Ser39006_017000).
  Ammonia => L-Glutamine. ATP + L-Glutamate + Ammonia <=> ADP + Orthophosphate + L-Glutamine (R00253, EC 6.3.1.2). Catalysed by glutamine synthetase: glnA (Ser39006_002175).
  L-Glutamate <=> Ammonia. L-Glutamate + NADP+ + H2O <=> 2-Oxoglutarate + Ammonia + NADPH + H+ (R00248, EC 1.4.1.13). Catalysed by glutamate synthase (NADPH) large chain: Ser39006_000380; glutamate synthase (NADPH) small chain: Ser39006_000385.
  L-Glutamine => L-Glutamate. 2 L-Glutamate + NADP+ <=> L-Glutamine + 2-Oxoglutarate + NADPH + H+ (R00114, EC 1.4.1.13). Catalysed by glutamate synthase (NADPH) large chain: Ser39006_000380; glutamate synthase (NADPH) small chain: Ser39006_000385.
  CO2 => HCO3-. HCO3- + H+ <=> CO2 + H2O (R10092, EC 4.2.1.1). Catalysed by carbonic anhydrase: Ser39006_008595.
  Hydroxylamine => Ammonia. Ammonia + NAD+ + H2O <=> Hydroxylamine + NADH + H+ (R00143, EC 1.7.99.1). Catalysed by hydroxylamine reductase: Ser39006_015895.

[Other genes on the map]
  Ser39006_012605: NarK family nitrate/nitrite MFS transporter [K02575]
  Ser39006_019355: nitrate ABC transporter substrate-binding protein [K15576]
  ntrB (Ser39006_019350): nitrate ABC transporter, permease protein [K15577]
  Ser39006_019345: ABC transporter ATP-binding protein [K15578; EC 7.3.2.4]

The pathway described above: Nitrogen metabolism - Prodigiosinella confusarubida ATCC 39006
KEGG pathway sera00910
Class: Metabolism > Energy metabolism

[Modules complete in this genome]
  Assimilatory nitrate reduction, nitrate => ammonia (M00531)
  Nitrogen fixation, nitrogen => ammonia (M00175)
